# RNA biosynthesis > RNA polymerase II-dependent transcription > RNA polymerase-II assembly and nuclear import > nuclear import factor (GPN3)

Organism: Vanilla planifolia
Source: MapMan bin assignment (PLAZA 5.0)

Genes assigned to this bin (1):
- HPP92_006935

Identifier: 15.3.1.5
Parent bin: RNA biosynthesis > RNA polymerase II-dependent transcription > RNA polymerase-II assembly and nuclear import
